EMBL GEMs Vibrio tasmaniensis LGP32: Fatty acid synthesis
Organism: Vibrio tasmaniensis LGP32
3 reactions and 2 genes.
The model file names no subsystems; reactions are grouped by the subsystem or pathway that their identifiers have in BiGG, VMH, KEGG or MetaCyc, so a group may be only a fragment of its pathway.

reaction | equation | compartment | EC | gene rule | PMID
B-ketoacyl synthetase (octadecanoate) | Acetyl-CoA + 23 H+ + 8 Malonyl-CoA + 16 NADPH -> 8 CO2 + 9 CoA + 7 H2O + 16 NADP+ + Octadecanoate (n-C18:0) | cytosol | 2.3.1.41 | WP_012600606.1 and WP_012603407.1 | -
B-ketoacyl synthetase (n-C18:1) | Acetyl-CoA + 22 H+ + 8 Malonyl-CoA + 15 NADPH -> 8 CO2 + 9 CoA + 7 H2O + 15 NADP+ + Octadecenoate (n-C18:1) | cytosol | - | WP_012600606.1 and WP_012603407.1 | -
B-ketoacyl synthetase (n-C16:1) | Acetyl-CoA + 19 H+ + 7 Malonyl-CoA + 13 NADPH -> 7 CO2 + 8 CoA + 6 H2O + Hexadecenoate (n-C16:1) + 13 NADP+ | cytosol | - | WP_012600606.1 and WP_012603407.1 | -

Genes: WP_012600606.1, WP_012603407.1